MapMan bin: Phytohormone action > brassinosteroid > biosynthesis > steroid 22-alpha-hydroxylase (DWF4)
Species: Cucumis sativus L.
Database: MapMan bin assignment (PLAZA 5.0)
Identifier: 11.3.1.1
Parent bin: Phytohormone action > brassinosteroid > biosynthesis

Genes assigned to this bin (1):
- CsaV3_4G005090
